Organism: Sphagnum fallax
Source: PlantRegMap
Method: promoter scan with the factor's binding motif, no further support

Genes with the motif in their promoter (215):
Sphfalx0225s0013, Sphfalx0164s0030, Sphfalx0035s0162, Sphfalx0017s0090, Sphfalx0092s0062, Sphfalx0001s0234, Sphfalx0009s0028, Sphfalx0016s0165, Sphfalx0103s0035, Sphfalx0035s0076, Sphfalx0158s0040, Sphfalx0015s0207, Sphfalx0045s0050, Sphfalx0027s0121, Sphfalx0121s0045, Sphfalx0207s0029, Sphfalx0491s0003, Sphfalx0003s0358, Sphfalx0006s0037, Sphfalx0037s0114, Sphfalx0031s0049, Sphfalx0049s0029, Sphfalx0045s0046, Sphfalx0230s0001, Sphfalx0048s0013,
Sphfalx0125s0070, Sphfalx0162s0019, Sphfalx0070s0031, Sphfalx0265s0004, Sphfalx0163s0010, Sphfalx0026s0190, Sphfalx0020s0208, Sphfalx0170s0047, Sphfalx0083s0051, Sphfalx0036s0101, Sphfalx0047s0011, Sphfalx0088s0038, Sphfalx0366s0006, Sphfalx0030s0133, Sphfalx0014s0024, Sphfalx0034s0008, Sphfalx0044s0059, Sphfalx0130s0063, Sphfalx0101s0017, Sphfalx0068s0070, Sphfalx0071s0024, Sphfalx0003s0359, Sphfalx0038s0066, Sphfalx0156s0050, Sphfalx0045s0022,
Sphfalx0001s0073, Sphfalx0103s0068, Sphfalx0019s0016, Sphfalx0078s0009, Sphfalx0017s0151, Sphfalx0082s0063, Sphfalx0000s0460, Sphfalx0014s0235, Sphfalx0136s0028, Sphfalx0229s0010, Sphfalx0035s0038, Sphfalx0041s0012, Sphfalx0017s0076, Sphfalx0064s0070, Sphfalx0062s0018, Sphfalx0010s0006, Sphfalx0000s0633, Sphfalx0006s0184, Sphfalx0217s0035, Sphfalx0069s0010, Sphfalx0066s0031, Sphfalx0029s0016, Sphfalx0087s0020, Sphfalx0056s0076, Sphfalx0054s0105,
Sphfalx0047s0057, Sphfalx0035s0009, Sphfalx0065s0046, Sphfalx0008s0208, Sphfalx0039s0124, Sphfalx0120s0068, Sphfalx0663s0002, Sphfalx0057s0111, Sphfalx0045s0021, Sphfalx0096s0088, Sphfalx0009s0312, Sphfalx0014s0251, Sphfalx0001s0078, Sphfalx0138s0018, Sphfalx0071s0023, Sphfalx0049s0020, Sphfalx0244s0010, Sphfalx0070s0049, Sphfalx0090s0091, Sphfalx0091s0076, Sphfalx0046s0045, Sphfalx0294s0019, Sphfalx0038s0141, Sphfalx0272s0008, Sphfalx0136s0027,
Sphfalx0062s0011, Sphfalx0145s0014, Sphfalx0075s0042, Sphfalx0000s0314, Sphfalx0079s0085, Sphfalx0077s0080, Sphfalx0252s0005, Sphfalx0139s0027, Sphfalx0005s0151, Sphfalx0059s0067, Sphfalx0663s0001, Sphfalx0434s0003, Sphfalx0083s0043, Sphfalx0018s0206, Sphfalx0030s0162, Sphfalx0308s0007, Sphfalx0000s0627, Sphfalx0308s0008, Sphfalx0180s0006, Sphfalx0063s0052, Sphfalx0231s0040, Sphfalx0015s0087, Sphfalx0191s0002, Sphfalx0211s0002, Sphfalx0118s0001,
Sphfalx0031s0166, Sphfalx0240s0013, Sphfalx0036s0104, Sphfalx0100s0070, Sphfalx0001s0440, Sphfalx0120s0048, Sphfalx0035s0090, Sphfalx0014s0179, Sphfalx0097s0087, Sphfalx0036s0013, Sphfalx0023s0077, Sphfalx0122s0012, Sphfalx0327s0010, Sphfalx0015s0118, Sphfalx0106s0056, Sphfalx0040s0116, Sphfalx0015s0100, Sphfalx0091s0015, Sphfalx0026s0184, Sphfalx0010s0117, Sphfalx0183s0004, Sphfalx0005s0005, Sphfalx0075s0043, Sphfalx0004s0102, Sphfalx0102s0066,
Sphfalx0000s0491, Sphfalx0105s0004, Sphfalx0063s0028, Sphfalx0035s0128, Sphfalx0005s0309, Sphfalx0077s0073, Sphfalx0009s0284, Sphfalx0005s0150, Sphfalx0077s0049, Sphfalx0030s0111, Sphfalx0090s0023, Sphfalx0084s0065, Sphfalx0000s0098, Sphfalx0104s0025, Sphfalx0253s0015, Sphfalx0014s0227, Sphfalx0108s0056, Sphfalx0135s0048, Sphfalx0030s0026, Sphfalx0024s0049, Sphfalx0044s0130, Sphfalx0276s0010, Sphfalx0038s0043, Sphfalx0017s0108, Sphfalx0001s0306,
Sphfalx0022s0197, Sphfalx0142s0016, Sphfalx0103s0085, Sphfalx0000s0066, Sphfalx0002s0114, Sphfalx0616s0001, Sphfalx0033s0008, Sphfalx0001s0305, Sphfalx0025s0079, Sphfalx0051s0052, Sphfalx0249s0008, Sphfalx0022s0117, Sphfalx0530s0002, Sphfalx0070s0029, Sphfalx0001s0006, Sphfalx0044s0046, Sphfalx0000s0573, Sphfalx0068s0040, Sphfalx0166s0024, Sphfalx0028s0112, Sphfalx0037s0149, Sphfalx0039s0050, Sphfalx0000s0743, Sphfalx0106s0007, Sphfalx0448s0002,
Sphfalx0175s0032, Sphfalx0086s0064, Sphfalx0152s0038, Sphfalx0041s0038, Sphfalx0013s0194, Sphfalx0249s0007, Sphfalx0010s0271, Sphfalx0001s0197, Sphfalx0211s0006, Sphfalx0196s0034, Sphfalx0003s0249, Sphfalx0055s0108, Sphfalx0239s0012, Sphfalx0294s0004, Sphfalx0012s0021

Regulon: Sphfalx0299s0001 targets
